Transport, Outer Membrane in Bacillus akibai JCM 9157
Subsystem of EMBL GEMs Bacillus akibai JCM 9157, a genome-scale metabolic model of Bacillus akibai JCM 9157. It holds 12 reactions and 2 genes.
The model file names no subsystems; reactions are grouped by the subsystem or pathway that their identifiers have in BiGG, VMH, KEGG or MetaCyc, so a group may be only a fragment of its pathway.

1. Ketogluconate transport via diffusion  extracellular to periplasm (2DHGLCNtex)
   2-Dehydro-D-gluconate [extracellular space] <=> 2-Dehydro-D-gluconate [periplasm]

2. 3-methylbutanoic acid transport via diffusion (extracellular to periplasm) (3MBtex)
   3-Methylbutanoic acid [extracellular space] <=> 3-Methylbutanoic acid [periplasm]
   Genes: WP_035664135.1

3. 4-hydroxybenzaldehyde transport via diffusion (extracellular to periplasm) (4HBALDtex)
   4-Hydroxybenzaldehyde [extracellular space] <=> 4-Hydroxybenzaldehyde [periplasm]
   Genes: WP_035664135.1

4. Butanol transport via diffusion (extracellular to periplasm) (BTOHtex)
   Butanol [extracellular space] <=> Butanol [periplasm]
   Genes: WP_035664135.1

5. Benzaldehyde transport via diffusion (Extra-organism to periplasm) (BZALtex)
   Benzaldehyde [periplasm] <=> Benzaldehyde [extracellular space]
   Genes: WP_035664135.1

6. Guanine transport via diffusion (extracellular to periplasm) (GUAtex)
   Guanine [extracellular space] <=> Guanine [periplasm]
   Genes: WP_035664135.1

7. Bicarbonate transport via diffusion (extracellular to periplasm) (HCO3tex)
   Bicarbonate [extracellular space] <=> Bicarbonate [periplasm]

8. Hexadecanoate transport via facilitated irreversible diffusion (extracellular to periplasm) (HDCAtexi)
   Hexadecanoate (n-C16:0) [extracellular space] => Hexadecanoate (n-C16:0) [periplasm]

9. 4-hydroxyphenylacetate transport via diffusion (extracellular to periplasm) (HPAtex)
   4-Hydroxyphenylacetate [extracellular space] <=> 4-Hydroxyphenylacetate [periplasm]
   Genes: WP_035666288.1

10. Nitrogen exchange, diffusion (extra-organism to periplasm) (N2tex)
   Nitrogen [extracellular space] <=> Nitrogen [periplasm]
   Genes: WP_035664135.1

11. Oxalate:Formate antiporter (extracellular to periplasm) (OXFOtex)
   Oxalate [extracellular space] <=> Oxalate [periplasm]
   Genes: WP_035664135.1

12. Toluene  outer membrane porin transport (TOLtex)
   Toluene [extracellular space] <=> Toluene [periplasm]
   Genes: WP_035664135.1

Genes: WP_035664135.1, WP_035666288.1